Organism: Erigeron canadensis
Source: MapMan bin assignment (PLAZA 5.0)

Genes assigned to this bin (1):
- ECA240G3886

MapMan bin: Protein biosynthesis > organelle machinery > plastidial ribosome > large ribosomal subunit proteome > component psRPL13
Identifier: 17.7.2.1.11
Parent bin: Protein biosynthesis > organelle machinery > plastidial ribosome > large ribosomal subunit proteome
